fructose 2,6-bisphosphate biosynthesis

Organism: Zea mays M162W
Source: MaizeGDB_E2P2_M162W E2P2 pathway table (computationally predicted pathway/genome database)

Reaction steps:
1. H2O + β-D-fructose 2,6-bisphosphate => phosphate + β-D-fructofuranose 6-phosphate (EC 3.1.3.46; 3.1.3.46-RXN)
   enzyme: fructose-2,6-bisphosphate 2-phosphatase, encoded by Zm00033ab014510, Zm00033ab014520
   follows step 2
2. β-D-fructofuranose 6-phosphate + ATP => H+ + β-D-fructose 2,6-bisphosphate + ADP (EC 2.7.1.105; 6-PHOSPHOFRUCTO-2-KINASE-RXN)
   enzyme: 6-phosphofructo-2-kinase, encoded by Zm00033ab014510, Zm00033ab014520, Zm00033ab083950, Zm00033ab239610, Zm00033ab299320

Genes (5): Zm00033ab014510, Zm00033ab014520, Zm00033ab083950, Zm00033ab239610, Zm00033ab299320

Identifier: PWY66-423
Pathway class: Metabolic Regulator Biosynthesis
Evidence in the reference record: computational

Summary (from the reference record of this pathway):
General Background Fructose-2,6-bisphosphate is a potent allosteric regulator with dual simultaneous functions. It is an activator of phosphofructokinase and an inhibitor of fructose-1,6-bisphosphatase, the key rate-limiting enzymes of glycolysis and gluconeogenesis, respectively [PMID 1657152, 8393580, 7574501]. In plants β-D-fructose 2,6-bisphosphate is a key regulator of primary carbohydrate metabolism in photosynthetic tissues [PMID 10899575]. An increased concentration of intracellular β-D-fructose 2,6-bisphosphate increases glycolytic flux, while at low concentrations of the metabolite, there is a net increase in gluconeogenic flux [PMID 12379646]. The metabolic role of β-D-fructose 2,6-bisphosphate has great potential for therapeutic intervention in type II diabetes [PMID 11165514]. About this Pathway Mammals and plants have bifunctional 6-phosphofructo-2-kinase/fructose-2,6-bisphosphatases (PFK/FBPases) that catalyze both the synthesis and degradation of β-D-fructose 2,6-bisphosphate due to two independent catalytic domains in a single polypeptide chain. The kinase domain is localized within the amino-terminal part of the enzyme, and the bisphosphatase domain is in the carboxy-terminal region [PMID 16839880].TIGAR, a novel p53-inducible protein, only catalyzes the dephosphorylation of β-D-fructose 2,6-bisphosphate. In fungi two different enzymes catalyze the two functions. It has been suggested that the primary role of the enzyme is protection against oxidative stress [PMID 16839880]. It increases flux through gluconeogenesis, which increases the isomerization of β-D-fructofuranose 6-phosphate to D-glucopyranose 6-phosphate. The latter metabolite is diverted into the pentose phosphate pathway resulting in the generation of NADPH required for glutathione-peroxide redox reactions and glutathione-glutaredoxin redox reactions and production of glutathione, an important anti-oxidant.
